# Cationic antimicrobial peptide (CAMP) resistance - Brevibacillus gelatini
KEGG pathway bgel01503
Organism: Brevibacillus gelatini (Prokaryotes > Bacteria > Bacilli > Brevibacillus)
Genes are placed on KEGG's reference pathway by orthology. The organism may not use every step.
Only part of this genome's gene assignments is listed here.
Class: Human Diseases > Drug resistance: antimicrobial

Genes:
* cwlD (AAFJ72_01495): N-acetylmuramoyl-L-alanine amidase CwlD [K01448; EC 3.5.1.28]
* AAFJ72_14520: N-acetylmuramoyl-L-alanine amidase [K01448; EC 3.5.1.28]
* AAFJ72_11525: efflux RND transporter periplasmic adaptor subunit [K03585]
